Tryptophan metabolism - Methanococcus vannielii
KEGG pathway mvn00380
Organism: Methanococcus vannielii (Prokaryotes > Archaea > Methanobacteriota > Methanococcus)
Derived from the reference map by orthology, which does not show that the pathway is active here.
Class: Metabolism > Amino acid metabolism

## Reactions
* 2-Oxoadipate => Glutaryl-CoA. 2-Oxoadipate + CoA + NAD+ <=> Glutaryl-CoA + CO2 + NADH + H+ (R01933, EC 1.2.1.-). Catalysed by dihydrolipoyl dehydrogenase: Mevan_0643.
* Acetoacetyl-CoA => Acetyl-CoA. 2 Acetyl-CoA <=> CoA + Acetoacetyl-CoA (R00238, EC 2.3.1.9). Catalysed by acetyl-CoA C-acetyltransferase: Mevan_0527.
